Plcl1
Organism: Rattus norvegicus (translated from human by orthology)
Evidence: text mining, prediction, high-throughput screens or automatic expansion of pathway diagrams; not curated as such by hand
Identifier: A0A0G2K4N6

Text-mined or predicted regulation:
Runx1 regulates transcription of Plcl1 [PAZAR, DoRothEA confidence D; PMID 20019798]
Transcription factors without a cited paper, each regulates transcription of Plcl1: A0A0G2JXN7, A0A8I5ZY95, A6HB98, A6HIJ2, Arnt, Fosl1, Gtf2b, Hes1, Hmbox1, Ikzf1, Mafg, Mef2a, Meis2, Nfe2l1, Nfic, Nme2, Onecut1, Pknox1, Pou4f2, Q6MG87, Relb, Sox6, Tal1, Twist1, Zeb2, Zfp644, Zzz3 [ReMap, DoRothEA confidence D]; A0A8I5ZMQ8 [ENCODE-proximal, PAZAR, DoRothEA confidence D]; A6IHU9, Gata3, Spi1 [PAZAR, ReMap, DoRothEA confidence B]; E2f4, Egr1, Esr1, Ets1, Fos, Foxa1, Gata2, Hnf4a, Prdm14, Tfap2c, Tp53 [PAZAR, DoRothEA confidence D]; Mitf [ARACNe-GTEx, PAZAR, DoRothEA confidence D]; Tead4 [JASPAR, ReMap, DoRothEA confidence C]